Target: FNIP1
Organism: Homo sapiens
Evidence: text mining, prediction, high-throughput screens or automatic expansion of pathway diagrams; not curated as such by hand
Identifier: Q8TF40
Protein name: Folliculin-interacting protein 1

Text-mined or predicted regulation:
1. HIF1A (Hypoxia-inducible factor 1-alpha) regulates transcription of FNIP1 [PAZAR, DoRothEA confidence D; PMID 19828020, 21447827]
2. E2F4 (Transcription factor E2F4) regulates transcription of FNIP1 [HTRIdb, PAZAR, DoRothEA confidence D; PMID 17531812]
3. Transcription factors without a cited paper, each regulates transcription of FNIP1: AR, CEBPA, CTCF, E2F1, EGR1, ESR1, ETS1, FOS, FOXA1, GATA2, GATA3, MITF, SOX2, STAT1, TAL1, TFAP2C, ZNF263 [PAZAR, DoRothEA confidence D]; HMBOX1 [ReMap, DoRothEA confidence D]; HNF4A [HOCOMOCO, JASPAR, PAZAR, DoRothEA confidence C]; MAX, TCF4, USF1, USF2 [ENCODE-proximal]